L-histidine biosynthesis in Amaricoccus solimangrovi

Class: Amino-acid biosynthesis. Proteins placed by automatic annotation (unreviewed entries).

Sub-pathway: L-histidine from 5-phospho-alpha-D-ribose 1-diphosphate
Step 1 of 9: ATP phosphoribosyltransferase (EC 2.4.2.17). Genes: FJM51_03685 (A0A501X155)
  1-(5-phospho-beta-D-ribosyl)-ATP + diphosphate = 5-phospho-alpha-D-ribose 1-diphosphate + ATP [RHEA:18473]
Step 2 of 9: phosphoribosyl-ATP diphosphatase (EC 3.6.1.31). Genes: hisE (FJM51_00695, A0A501X0U6)
  1-(5-phospho-beta-D-ribosyl)-ATP + H2O = 1-(5-phospho-beta-D-ribosyl)-5'-AMP + diphosphate + H(+) [RHEA:22828]
Step 3 of 9: phosphoribosyl-AMP cyclohydrolase (EC 3.5.4.19); phosphoribosyl-ATP diphosphatase (EC 3.6.1.31). Genes: hisI (FJM51_11860, A0A501WL54)
  1-(5-phospho-beta-D-ribosyl)-5'-AMP + H2O = 1-(5-phospho-beta-D-ribosyl)-5-[(5-phospho-beta-D-ribosylamino)methylideneamino]imidazole-4-carboxamide [RHEA:20049]
  1-(5-phospho-beta-D-ribosyl)-ATP + H2O = 1-(5-phospho-beta-D-ribosyl)-5'-AMP + diphosphate + H(+) [RHEA:22828]
Step 4 of 9: 1-(5-phosphoribosyl)-5-[(5-phosphoribosylamino)methylideneamino]imidazole-4-carboxamide isomerase (EC 5.3.1.16). Genes: hisA (FJM51_00710, A0A501WZ15)
  1-(5-phospho-beta-D-ribosyl)-5-[(5-phospho-beta-D-ribosylamino)methylideneamino]imidazole-4-carboxamide = 5-[(5-phospho-1-deoxy-D-ribulos-1-ylimino)methylamino]-1-(5-phospho-beta-D-ribosyl)imidazole-4-carboxamide [RHEA:15469]
Step 5 of 9: imidazole glycerol-phosphate synthase (EC 4.3.2.10). Genes: hisF (FJM51_00700, A0A501WXZ2)
  5-[(5-phospho-1-deoxy-D-ribulos-1-ylimino)methylamino]-1-(5-phospho-beta-D-ribosyl)imidazole-4-carboxamide + L-glutamine = D-erythro-1-(imidazol-4-yl)glycerol 3-phosphate + 5-amino-1-(5-phospho-beta-D-ribosyl)imidazole-4-carboxamide + L-glutamate + H(+) [RHEA:24793]
Step 5 of 9: imidazole glycerol-phosphate synthase (EC 4.3.2.10); glutaminase (EC 3.5.1.2). Genes: hisH (FJM51_00725, A0A501X055)
  5-[(5-phospho-1-deoxy-D-ribulos-1-ylimino)methylamino]-1-(5-phospho-beta-D-ribosyl)imidazole-4-carboxamide + L-glutamine = D-erythro-1-(imidazol-4-yl)glycerol 3-phosphate + 5-amino-1-(5-phospho-beta-D-ribosyl)imidazole-4-carboxamide + L-glutamate + H(+) [RHEA:24793]
  L-glutamine + H2O = L-glutamate + NH4(+) [RHEA:15889]
Step 6 of 9: imidazoleglycerol-phosphate dehydratase (EC 4.2.1.19). Genes: hisB (FJM51_00730, A0A501WW06)
  D-erythro-1-(imidazol-4-yl)glycerol 3-phosphate = 3-(imidazol-4-yl)-2-oxopropyl phosphate + H2O [RHEA:11040]
Step 7 of 9: histidinol-phosphate transaminase (EC 2.6.1.9). Genes: hisC (FJM51_19775, A0A501WFJ0)
  L-histidinol phosphate + 2-oxoglutarate = 3-(imidazol-4-yl)-2-oxopropyl phosphate + L-glutamate [RHEA:23744]
Step 8 of 9: histidinol-phosphatase (EC 3.1.3.15). Genes: hisN (FJM51_18230, A0A501WMX2)
  L-histidinol phosphate + H2O = L-histidinol + phosphate [RHEA:14465]
Step 9 of 9: histidinol dehydrogenase (EC 1.1.1.23). Genes: hisD (FJM51_10570, A0A501WRI1)
  L-histidinol + 2 NAD(+) + H2O = L-histidine + 2 NADH + 3 H(+) [RHEA:20641]
